# Coenzyme metabolism > tetrahydrofolate metabolism > tetrahydrofolate deformylase (PURU)

Organism: Ceratophyllum demersum
Source: MapMan bin assignment (PLAZA 5.0)

Genes assigned to this bin (3):
- CDE02G2221
- CDE04G1229
- CDE04G2654

Identifier: 7.5.9
Parent bin: Coenzyme metabolism > tetrahydrofolate metabolism
